Sulfur relay system - Calothrix sp. NIES-2098
KEGG pathway caln04122
Organism: Calothrix sp. NIES-2098 (Prokaryotes > Bacteria > Cyanobacteriota > Calothrix)
The steps and any description are KEGG's general ones. This genome's genes are matched to them by orthology.
Class: Genetic Information Processing > Folding, sorting and degradation

Interactions and regulation (reference wiring, genes placed by orthology)
- Key: -> activation, -| inhibition, => induced expression, =| repressed expression, --- binding, -+- dissociation, ..> indirect effect, -/- lost interaction, ... state change.
- nifS group (nifS, NIES2098_36920 [iscS], NIES2098_42550 [iscS], NIES2098_10400 [iscS]) -> NIES2098_45880 [TST]/NIES2098_51140 [TST]/NIES2098_08620 [TST]
- NIES2098_40830 [moaD]/NIES2098_70690 [moaD] --- NIES2098_12350 [moeZR]
- NIES2098_40830 [moaD]/NIES2098_70690 [moaD] -> moaE
- nifS group -> NIES2098_12350 [moeZR]

Genes
- nifS (NIES2098_33670): nitrogenase cofactor synthesis protein NifS [K04487; EC 2.8.1.7]
- NIES2098_36920: aromatic amino acid beta-eliminating lyase/threonine aldolase [K04487; EC 2.8.1.7]
- NIES2098_42550: aromatic amino acid beta-eliminating lyase/threonine aldolase [K04487; EC 2.8.1.7]
- NIES2098_10400: aromatic amino acid beta-eliminating lyase/threonine aldolase [K04487; EC 2.8.1.7]
- NIES2098_45880: rhodanese domain-containing protein [K01011; EC 2.8.1.1, 2.8.1.2]
- NIES2098_51140: rhodanese domain-containing protein [K01011; EC 2.8.1.1, 2.8.1.2]
- NIES2098_08620: rhodanese domain-containing protein [K01011; EC 2.8.1.1, 2.8.1.2]
- NIES2098_43240: tRNA (5-methylaminomethyl-2-thiouridylate)-methyltransferase [K00566; EC 2.8.1.13]
- moaE (NIES2098_06880): molybdopterin converting factor, subunit 2 [K03635; EC 2.8.1.12]
- NIES2098_48000: molybdenum cofactor biosynthesis protein A [K03639; EC 4.1.99.22]
- NIES2098_40830: thiamine S protein [K03636]
- NIES2098_70690: thiamine S protein [K03636]
- NIES2098_12350: hypothetical protein [K21147; EC 2.7.7.80, 2.7.7.-, 2.8.1.11, 2.8.1.-]
- moaC (NIES2098_63070): molybdenum cofactor biosynthesis protein C [K03637; EC 4.6.1.17]
- NIES2098_61480: molybdenum cofactor synthesis domain-containing protein [K03638; EC 2.7.7.75]
- NIES2098_01020: hypothetical protein [K03154]
